Organism: Metabacillus mangrovi. Proteins placed by automatic annotation (unreviewed entries).

Member: D-alanine--D-alanine ligase (EC 6.3.2.4). Genes: ddl (GKZ89_17410, A0A7X2S7Q0)
  2 D-alanine + ATP = D-alanyl-D-alanine + ADP + phosphate + H(+) [RHEA:11224]
Member: UDP-N-acetylmuramate dehydrogenase (EC 1.3.1.98). Genes: murB (GKZ89_04400, A0A7X2S2U7)
  UDP-N-acetyl-alpha-D-muramate + NADP(+) = UDP-N-acetyl-3-O-(1-carboxyvinyl)-alpha-D-glucosamine + NADPH + H(+) [RHEA:12248]
Member: glutamate racemase (EC 5.1.1.3). Genes: racE (GKZ89_05850, A0A7X2S475)
  L-glutamate = D-glutamate [RHEA:12813]
Member: UDP-N-acetylmuramoyl-L-alanine--D-glutamate ligase (EC 6.3.2.9). Genes: murD (GKZ89_04385, A0A7X2V420)
  UDP-N-acetyl-alpha-D-muramoyl-L-alanine + D-glutamate + ATP = UDP-N-acetyl-alpha-D-muramoyl-L-alanyl-D-glutamate + ADP + phosphate + H(+) [RHEA:16429]
Member: UDP-N-acetylglucosamine 1-carboxyvinyltransferase (EC 2.5.1.7). Genes: murA (GKZ89_11305, A0A7X2S5E9), murA (GKZ89_11550, A0A7X2V5H2)
  phosphoenolpyruvate + UDP-N-acetyl-alpha-D-glucosamine = UDP-N-acetyl-3-O-(1-carboxyvinyl)-alpha-D-glucosamine + phosphate [RHEA:18681]
Member: UDP-N-acetylmuramate--L-alanine ligase (EC 6.3.2.8). Genes: murC (GKZ89_19790, A0A7X2S8V1)
  UDP-N-acetyl-alpha-D-muramate + L-alanine + ATP = UDP-N-acetyl-alpha-D-muramoyl-L-alanine + ADP + phosphate + H(+) [RHEA:23372]
Member: UDP-N-acetylmuramoyl-L-alanyl-D-glutamate--2,6-diaminopimelate ligase (EC 6.3.2.13). Genes: murE (GKZ89_04375, A0A7X2V406)
  UDP-N-acetyl-alpha-D-muramoyl-L-alanyl-D-glutamate + meso-2,6-diaminopimelate + ATP = UDP-N-acetyl-alpha-D-muramoyl-L-alanyl-gamma-D-glutamyl-meso-2,6-diaminopimelate + ADP + phosphate + H(+) [RHEA:23676]
Member: UDP-N-acetylmuramoyl-tripeptide--D-alanyl-D-alanine ligase (EC 6.3.2.10). Genes: murF (GKZ89_17405, A0A7X2S8E4)
  D-alanyl-D-alanine + UDP-N-acetyl-alpha-D-muramoyl-L-alanyl-gamma-D-glutamyl-meso-2,6-diaminopimelate + ATP = UDP-N-acetyl-alpha-D-muramoyl-L-alanyl-gamma-D-glutamyl-meso-2,6-diaminopimeloyl-D-alanyl-D-alanine + ADP + phosphate + H(+) [RHEA:28374]
Member: phospho-N-acetylmuramoyl-pentapeptide-transferase (EC 2.7.8.13). Genes: mraY (GKZ89_04380, A0A7X2V3R3)
  UDP-N-acetyl-alpha-D-muramoyl-L-alanyl-gamma-D-glutamyl-meso-2,6-diaminopimeloyl-D-alanyl-D-alanine + di-trans,octa-cis-undecaprenyl phosphate = di-trans,octa-cis-undecaprenyl diphospho-N-acetyl-alpha-D-muramoyl-L-alanyl-D-glutamyl-meso-2,6-diaminopimeloyl-D-alanyl-D-alanine + UMP [RHEA:28386]
Member: undecaprenyldiphospho-muramoylpentapeptide beta-N-acetylglucosaminyltransferase (EC 2.4.1.227). Genes: murG (GKZ89_04395, A0A7X2S2T0)
  di-trans,octa-cis-undecaprenyl diphospho-N-acetyl-alpha-D-muramoyl-L-alanyl-D-glutamyl-meso-2,6-diaminopimeloyl-D-alanyl-D-alanine + UDP-N-acetyl-alpha-D-glucosamine = di-trans,octa-cis-undecaprenyl diphospho-[N-acetyl-alpha-D-glucosaminyl-(1->4)]-N-acetyl-alpha-D-muramoyl-L-alanyl-D-glutamyl-meso-2,6-diaminopimeloyl-D-alanyl-D-alanine + UDP + H(+) [RHEA:31227]
Other members. Genes: GKZ89_03350 (A0A7X2S2P7), GKZ89_02455 (A0A7X2S308), GKZ89_06760 (A0A7X2S3N7), GKZ89_10400 (A0A7X2S534), murE (GKZ89_11000, A0A7X2S619), GKZ89_15365 (A0A7X2S6Y7), GKZ89_15480 (A0A7X2S7P4), GKZ89_16010 (A0A7X2S7X3), GKZ89_20200 (A0A7X2S9P0), GKZ89_02325 (A0A7X2V2X3), GKZ89_02800 (A0A7X2V3E7), GKZ89_04365 (A0A7X2V3F5), GKZ89_06850 (A0A7X2V3X2), GKZ89_04370 (A0A7X2V439), murE (GKZ89_11115, A0A7X2V591)

Pathway: peptidoglycan biosynthesis (cell wall biogenesis) in Metabacillus mangrovi.
